Two-component system - Porphyrobacter sp. LM 6
KEGG pathway porl02020
Organism: Porphyrobacter sp. LM 6 (Prokaryotes > Bacteria > Alphaproteobacteria > Porphyrobacter)
Derived from the reference map by orthology, which does not show that the pathway is active here.
Class: Environmental Information Processing > Signal transduction

Interactions and regulation (reference wiring, genes placed by orthology):
* Orthophosphate is linked to BG023_111810 [phoR] (relation type not given).
* BG023_111810 [phoR] activates BG023_111805 [phoB]/BG023_112653 [phoB] by phosphorylation.
* BG023_111805 [phoB]/BG023_112653 [phoB] induces expression of BG023_11599 [ALP].
* BG023_111355 [chvG] activates BG023_111356 [chvI] by phosphorylation.

Genes:
* BG023_111810: PhoR related sensor histidine kinase [K07636; EC 2.7.13.3]
* BG023_111805: two-component system, OmpR family, phosphate regulon response regulator PhoB [K07657]
* BG023_112653: two-component system, OmpR family, phosphate regulon response regulator PhoB [K07657]
* BG023_11599: alkaline phosphatase [K01077; EC 3.1.3.1]
* BG023_111377: alkaline phosphatase [K01113; EC 3.1.3.1]
* [EC:3.1.3.1]
* BG023_11377: alkaline phosphatase [K01113; EC 3.1.3.1]
* BG023_11611: phosphate ABC transporter substrate-binding protein, PhoT family [K02040]
* BG023_111066: Trypsin-like peptidase domain-containing protein [K04771; EC 3.4.21.107]
* BG023_112411: Trypsin-like peptidase domain-containing protein [K04771; EC 3.4.21.107]
* BG023_11718: serine protease Do [K04771; EC 3.4.21.107]
* BG023_11686: flagellin [K02406]
* BG023_11397: cytochrome c oxidase assembly protein subunit 15 [K02259; EC 1.17.99.9]
* BG023_111186: levansucrase [K00692; EC 2.4.1.10]
* dnaA (BG023_111): chromosomal replication initiator protein DnaA [K02313]
* BG023_111355: two-component sensor histidine kinase ChvG [K14980; EC 2.7.13.3]
* BG023_111356: two-component system, OmpR family response regulator ChvI [K14981]
* BG023_112314: D-alanyl-D-alanine dipeptidase [K08641; EC 3.4.13.22]
* BG023_111535: citrate lyase subunit beta / citryl-CoA lyase [K01644; EC 4.1.3.34]
* BG023_11406: two component transcriptional regulator, LytTR family [K08083]
* BG023_112627: omega-6 fatty acid desaturase (delta-12 desaturase) [K10255; EC 1.14.19.23, 1.14.19.45]
* BG023_111715: pilus assembly protein Flp/PilA [K02651]
* BG023_111716: pilus assembly protein Flp/PilA [K02651]
* BG023_11230: pilus assembly protein Flp/PilA [K02651]
* BG023_11697: pilus assembly protein Flp/PilA [K02651]
* BG023_111235: pilus assembly protein CpaB [K02279]
* BG023_11231: pilus assembly protein CpaB [K02279]
* BG023_111234: pilus assembly protein CpaC [K02280]
* BG023_11232: pilus assembly protein CpaC [K02280]
* BG023_111232: pilus assembly protein CpaE [K02282]
* BG023_11237: pilus assembly protein CpaE [K02282]
* BG023_111398: pilus assembly protein CpaF [K02283; EC 7.4.2.8]
* BG023_11238: pilus assembly protein CpaF [K02283; EC 7.4.2.8]
* BG023_111231: tight adherence protein
* BG023_11239: tight adherence protein
* BG023_111230: tight adherence protein
